Glycine and Serine Metabolism in Dyella japonica UNC79MFTsu3 2
Subsystem of EMBL GEMs Dyella japonica UNC79MFTsu3 2, a genome-scale metabolic model of Dyella japonica UNC79MFTsu3 2. It holds 8 reactions and 11 genes.
The model file names no subsystems; reactions are grouped by the subsystem or pathway that their identifiers have in BiGG, VMH, KEGG or MetaCyc, so a group may be only a fragment of its pathway.

- NADP+ + D-Serine ⇌ 2-Aminomalonate semialdehyde + H+ + NADPH in the cytosol. D-serine dehydrogenase, encoded by WP_026635997.1 or WP_026636456.1.
- NADP+ + L-Serine ⇌ 2-Aminomalonate semialdehyde + H+ + NADPH in the cytosol. L-serine dehydrogenase (EC 1.1.1.276), encoded by WP_026635997.1 or WP_026636456.1.
- L-Serine + 5,6,7,8-Tetrahydrofolate ⇌ Glycine + H2O + 5,10-Methylenetetrahydrofolate in the cytosol. Glycine hydroxymethyltransferase, reversible (EC 2.1.2.1), encoded by WP_026633609.1.
- Acetyl-CoA + Glycine ⇌ L-2-Amino-3-oxobutanoate + CoA in the cytosol. Glycine C-acetyltransferase (EC 2.3.1.37), encoded by WP_026633081.1 or WP_026634126.1.
- 3-Phospho-D-glycerate + NAD+ → 3-Phosphohydroxypyruvate + H+ + NADH in the cytosol. Phosphoglycerate dehydrogenase (EC 1.1.1.95), encoded by WP_026635115.1.
- 3-Phosphohydroxypyruvate + L-Glutamate → 2-Oxoglutarate + O-Phospho-L-serine in the cytosol. Phosphoserine transaminase (EC 2.6.1.52), encoded by WP_026636499.1.
- L-Serine → Ammonium + Pyruvate in the cytosol. L-serine deaminase (EC 4.3.1.19), encoded by WP_026633362.1 or WP_026634798.1 or WP_026635611.1.
- NAD+ + L-Threonine → L-2-Amino-3-oxobutanoate + H+ + NADH in the cytosol. L-threonine dehydrogenase (EC 1.1.1.103), encoded by WP_035322065.1.

Genes: WP_026635997.1, WP_026636456.1, WP_026633609.1, WP_026633081.1, WP_026634126.1, WP_026635115.1, WP_026636499.1, WP_026633362.1, WP_026634798.1, WP_026635611.1, WP_035322065.1